# Nutrient uptake

Organism: Anthoceros agrestis
Source: MapMan bin assignment (PLAZA 5.0)

Nutrient uptake > nitrogen assimilation (11):
AagrBONN_evm.TU.Sc2ySwM_117.1450, AagrBONN_evm.TU.Sc2ySwM_117.2830, AagrBONN_evm.TU.Sc2ySwM_117.307, AagrBONN_evm.TU.Sc2ySwM_117.432, AagrBONN_evm.TU.Sc2ySwM_117.433, AagrBONN_evm.TU.Sc2ySwM_344.1187, AagrBONN_evm.TU.Sc2ySwM_344.1829, AagrBONN_evm.TU.Sc2ySwM_344.3239, AagrBONN_evm.TU.Sc2ySwM_344.5248, AagrBONN_evm.TU.Sc2ySwM_362.2881, AagrBONN_evm.TU.Sc2ySwM_362.291

Nutrient uptake > sulfur assimilation (9):
AagrBONN_evm.TU.Sc2ySwM_117.2018, AagrBONN_evm.TU.Sc2ySwM_117.2930, AagrBONN_evm.TU.Sc2ySwM_117.962, AagrBONN_evm.TU.Sc2ySwM_228.257__258, AagrBONN_evm.TU.Sc2ySwM_228.2970, AagrBONN_evm.TU.Sc2ySwM_228.373, AagrBONN_evm.TU.Sc2ySwM_228.396, AagrBONN_evm.TU.Sc2ySwM_344.2818, AagrBONN_evm.TU.Sc2ySwM_368.1754

Nutrient uptake > phosphorus assimilation (13):
AagrBONN_evm.TU.Sc2ySwM_117.3133, AagrBONN_evm.TU.Sc2ySwM_228.2383, AagrBONN_evm.TU.Sc2ySwM_228.372, AagrBONN_evm.TU.Sc2ySwM_228.3971, AagrBONN_evm.TU.Sc2ySwM_228.4757, AagrBONN_evm.TU.Sc2ySwM_344.1127, AagrBONN_evm.TU.Sc2ySwM_344.1131, AagrBONN_evm.TU.Sc2ySwM_344.1223, AagrBONN_evm.TU.Sc2ySwM_344.3404, AagrBONN_evm.TU.Sc2ySwM_344.3514, AagrBONN_evm.TU.Sc2ySwM_344.3853, AagrBONN_evm.TU.Sc2ySwM_344.3854, AagrBONN_evm.TU.Sc2ySwM_368.2657

Nutrient uptake > metal homeostasis (26):
AagrBONN_evm.TU.Sc2ySwM_228.1029 AagrBONN_evm.TU.Sc2ySwM_368.2590 AagrBONN_evm.TU.Sc2ySwM_344.4715 AagrBONN_evm.TU.Sc2ySwM_117.2054 AagrBONN_evm.TU.Sc2ySwM_344.3655 AagrBONN_evm.TU.Sc2ySwM_117.350 AagrBONN_evm.TU.Sc2ySwM_228.1532 AagrBONN_evm.TU.Sc2ySwM_117.349 AagrBONN_evm.TU.Sc2ySwM_228.2367 AagrBONN_evm.TU.Sc2ySwM_228.527 AagrBONN_evm.TU.Sc2ySwM_344.808 AagrBONN_evm.TU.Sc2ySwM_228.4652 AagrBONN_evm.TU.Sc2ySwM_344.1281 AagrBONN_evm.TU.Sc2ySwM_362.1197 AagrBONN_evm.TU.Sc2ySwM_117.2053 AagrBONN_evm.TU.Sc2ySwM_228.4651 AagrBONN_evm.TU.Sc2ySwM_228.681 AagrBONN_evm.TU.Sc2ySwM_228.5044 AagrBONN_evm.TU.Sc2ySwM_362.2865 AagrBONN_evm.TU.Sc2ySwM_344.194 AagrBONN_evm.TU.Sc2ySwM_228.472 AagrBONN_evm.TU.Sc2ySwM_228.293 AagrBONN_evm.TU.Sc2ySwM_368.2683 AagrBONN_evm.TU.Sc2ySwM_117.966 AagrBONN_evm.TU.Sc2ySwM_228.672
AagrBONN_evm.TU.Sc2ySwM_344.1348

Identifier: 25
Child terms with annotated genes: Nutrient uptake > nitrogen assimilation (11); Nutrient uptake > sulfur assimilation (9); Nutrient uptake > phosphorus assimilation (13); Nutrient uptake > metal homeostasis (26)
